Selenocysteinyl-tRNA(Sec) biosynthesis in Dissulfuribacter thermophilus

Class: Aminoacyl-tRNA biosynthesis. Proteins placed by automatic annotation (unreviewed entries).

Sub-pathway: L-seryl-tRNA(Sec) from L-serine and tRNA(Sec)
Step 1 of 1: serine--tRNA ligase (EC 6.1.1.11). Genes: serS (DBT_0108, A0A1B9F935)
  tRNA(Sec) + L-serine + ATP = L-seryl-tRNA(Sec) + AMP + diphosphate + H(+) [RHEA:42580]
  tRNA(Ser) + L-serine + ATP = L-seryl-tRNA(Ser) + AMP + diphosphate + H(+) [RHEA:12292]

Sub-pathway: selenocysteinyl-tRNA(Sec) from L-seryl-tRNA(Sec) (bacterial route)
Step 1 of 1: L-seryl-tRNA(Sec) selenium transferase (EC 2.9.1.1). Genes: selA (DBT_0166, A0A1B9F8V7)
  L-seryl-tRNA(Sec) + selenophosphate + H(+) = L-selenocysteinyl-tRNA(Sec) + phosphate [RHEA:22728]
